Regulon: LOC103335689 targets
Species: Prunus mume
Database: PlantRegMap
Method: promoter motif matches that lie in conserved elements or pass the FunTFBS conservation filter

Targets with a functional binding site (FunTFBS) (44):
LOC103323960, LOC103325132, LOC103325699, LOC103324643, LOC103342717, LOC103342058, LOC103336024, LOC103334750, LOC103338220, LOC103322106, LOC103323022, LOC103338138, LOC103329516, LOC103332525, LOC103337858, LOC103343788, LOC103328685, LOC103332539, LOC103320337, LOC103320535, LOC103323457, LOC103338501, LOC103328301, LOC103342715, LOC103320781,
LOC103334191, LOC103320292, LOC103331933, LOC103342175, LOC103329667, LOC103320952, LOC103339366, LOC103341220, LOC103326232, LOC103334307, LOC103337987, LOC103341759, LOC103326629, LOC103320715, LOC103331696, LOC103334040, LOC103320852, LOC103325670, LOC103343808

Targets with a motif in a conserved element (254):
LOC103318656, LOC103318891, LOC103318900, LOC103318948, LOC103318949, LOC103319119, LOC103319175, LOC103319178, LOC103319254, LOC103319359, LOC103319597, LOC103319614, LOC103319689, LOC103319779, LOC103319844, LOC103319864, LOC103319986, LOC103320059, LOC103320104, LOC103320116, LOC103320446, LOC103320475, LOC103320504, LOC103320649, LOC103320661,
LOC103320846, LOC103321149, LOC103321190, LOC103321397, LOC103321425, LOC103321597, LOC103321631, LOC103321725, LOC103321726, LOC103321786, LOC103321798, LOC103321866, LOC103321882, LOC103322048, LOC103322102, LOC103322125, LOC103322140, LOC103322479, LOC103322486, LOC103322566, LOC103322846, LOC103322926, LOC103323003, LOC103323007, LOC103323034,
LOC103323077, LOC103323124, LOC103323128, LOC103323214, LOC103323246, LOC103323480, LOC103323519, LOC103323678, LOC103323742, LOC103323752, LOC103323801, LOC103323819, LOC103323978, LOC103323992, LOC103324011, LOC103324158, LOC103324181, LOC103324187, LOC103324217, LOC103324218, LOC103324311, LOC103324356, LOC103324422, LOC103324541, LOC103324650,
LOC103324689, LOC103324705, LOC103324802, LOC103324899, LOC103324907, LOC103324946, LOC103325163, LOC103325304, LOC103325319, LOC103325385, LOC103325740, LOC103325810, LOC103325874, LOC103326212, LOC103326263, LOC103326288, LOC103326829, LOC103326984, LOC103327194, LOC103327228, LOC103327372, LOC103327448, LOC103327499, LOC103327615, LOC103327642,
LOC103327659, LOC103328027, LOC103328146, LOC103328201, LOC103328229, LOC103328252, LOC103328363, LOC103328585, LOC103329007, LOC103329249, LOC103329250, LOC103329292, LOC103329380, LOC103329427, LOC103329487, LOC103329639, LOC103329662, LOC103329724, LOC103329762, LOC103329871, LOC103329873, LOC103329959, LOC103329960, LOC103329971, LOC103330060,
LOC103330296, LOC103330498, LOC103330581, LOC103330694, LOC103330806, LOC103330904, LOC103331239, LOC103331316, LOC103331550, LOC103331727, LOC103331814, LOC103331974, LOC103331978, LOC103331983, LOC103331992, LOC103332046, LOC103332228, LOC103332256, LOC103332273, LOC103332281, LOC103332399, LOC103332438, LOC103332570, LOC103332576, LOC103332605,
LOC103332630, LOC103332675, LOC103332745, LOC103332788, LOC103332798, LOC103332837, LOC103332839, LOC103332868, LOC103332871, LOC103332885, LOC103332987, LOC103332988, LOC103333302, LOC103333330, LOC103333353, LOC103333381, LOC103333456, LOC103333469, LOC103333566, LOC103333569, LOC103333600, LOC103333758, LOC103333806, LOC103333818, LOC103333836,
LOC103333941, LOC103334090, LOC103334797, LOC103334833, LOC103334841, LOC103334870, LOC103334965, LOC103334973, LOC103335076, LOC103335149, LOC103335174, LOC103335251, LOC103335255, LOC103335288, LOC103335723, LOC103335800, LOC103336084, LOC103336221, LOC103336533, LOC103336570, LOC103336965, LOC103337530, LOC103337728, LOC103337903, LOC103337932,
LOC103338001, LOC103338137, LOC103338244, LOC103338279, LOC103338300, LOC103338303, LOC103338305, LOC103338308, LOC103338316, LOC103338317, LOC103338373, LOC103338690, LOC103338709, LOC103338971, LOC103339007, LOC103339117, LOC103339236, LOC103339237, LOC103339542, LOC103339808, LOC103339928, LOC103339958, LOC103340016, LOC103340239, LOC103340250,
LOC103340292, LOC103340322, LOC103340352, LOC103340685, LOC103340774, LOC103340775, LOC103341116, LOC103341189, LOC103341434, LOC103341496, LOC103341728, LOC103341995, LOC103342009, LOC103342352, LOC103342689, LOC103342826, LOC103343467, LOC103343475, LOC103343476, LOC103343507, LOC103343514, LOC103343836, LOC103344543, LOC107880549, LOC107880786,
LOC107880810, LOC107881879, TRNAM-CAU, TRNAS-GCU
